EMBL GEMs Roseomonas gilardii U14 5: Lipids
Organism: Roseomonas gilardii U14 5
6 reactions and 4 genes.
The model file names no subsystems; reactions are grouped by the subsystem or pathway that their identifiers have in BiGG, VMH, KEGG or MetaCyc, so a group may be only a fragment of its pathway.

1. Acetyl CoA C acyltransferase  decanoyl CoA (ACACT5r_1), EC 2.3.1.16
   Acetyl-CoA + Decanoyl CoA <=> 3-Oxododecanoyl-CoA + CoA  (cytosol)
   Genes: WP_075796862.1

2. Acetyl CoA C acyltransferase  dodecanoyl CoA (ACACT6r_1)
   Acetyl-CoA + Dodecanoyl CoA n C120CoA <=> 3-Oxotetradecanoyl-CoA + CoA  (cytosol)
   Genes: WP_075796862.1

3. Acyl CoA dehydrogenase  2 methylbutnoyl CoA (ACOAD20), EC 1.3.99.2
   O2 + 2 2-Methylbutanoyl-CoA => 2 H2O + 2 Trans-2-Methylbut-2-enoyl-CoA  (cytosol)
   Genes: WP_075798834.1 or WP_075800429.1

4. Acyl CoA dehydrogenase  decanoyl CoA (ACOAD4_1), EC 1.1.1, 1.3.99.3
   NAD+ + Decanoyl CoA <=> Trans-Dec-2-enoyl-CoA + H+ + NADH  (cytosol)
   Genes: WP_075800429.1

5. Acyl CoA dehydrogenase  dodecanoyl CoA (ACOAD5_1)
   NAD+ + Dodecanoyl CoA n C120CoA <=> H+ + NADH + Trans Dodec 2 enoyl CoA  (cytosol)
   Genes: WP_075800429.1

6. 3 hydroxyacyl CoA dehydrogenase (HACOADr)
   NAD+ + 3-Hydroxy-2-methylpropanoate => H+ + NADH + S Methylmalonate semialdehyde  (cytosol)
   Genes: WP_075796861.1

Genes: WP_075796862.1, WP_075798834.1, WP_075800429.1, WP_075796861.1